Protein biosynthesis > organelle machinery > plastidial ribosome > small ribosomal subunit proteome > component psPSRP4
Oryza brachyantha, MapMan bin assignment (PLAZA 5.0)

Identifier: 17.7.2.2.24
Parent bin: Protein biosynthesis > organelle machinery > plastidial ribosome > small ribosomal subunit proteome

Genes assigned to this bin (1):
- LOC102715757 (30S ribosomal protein S31, chloroplastic)
